Selenocysteinyl-tRNA(Sec) biosynthesis in Psychrobacter urativorans

Class: Aminoacyl-tRNA biosynthesis. Proteins placed by automatic annotation (unreviewed entries).

Sub-pathway: L-seryl-tRNA(Sec) from L-serine and tRNA(Sec)
Step 1 of 1: serine--tRNA ligase (EC 6.1.1.11). Genes: serS (AOC03_09760, A0A0M4T8P7)
  tRNA(Sec) + L-serine + ATP = L-seryl-tRNA(Sec) + AMP + diphosphate + H(+) [RHEA:42580]
  tRNA(Ser) + L-serine + ATP = L-seryl-tRNA(Ser) + AMP + diphosphate + H(+) [RHEA:12292]
